Pathway: One carbon pool by folate - Anaerotignum propionicum
KEGG pathway cpro00670
Organism: Anaerotignum propionicum (Prokaryotes > Bacteria > Clostridia > Anaerotignum)
The steps and any description are KEGG's general ones. This genome's genes are matched to them by orthology.
Class: Metabolism > Metabolism of cofactors and vitamins

C1-unit interconversion, prokaryotes (module M00140, complete in this genome):
1) Tetrahydrofolate <=> 5,10-Methylenetetrahydrofolate. 5,10-Methylenetetrahydrofolate + Glycine + H2O <=> Tetrahydrofolate + L-Serine (R00945, EC 2.1.2.1). Catalysed by glycine hydroxymethyltransferase: glyA (CPRO_12030).
2) 5,10-Methylenetetrahydrofolate <=> 5,10-Methenyltetrahydrofolate. 5,10-Methylenetetrahydrofolate + NADP+ <=> 5,10-Methenyltetrahydrofolate + NADPH (R01220, EC 1.5.1.5). Catalysed by methylenetetrahydrofolate dehydrogenase (NADP+) / methenyltetrahydrofolate cyclohydrolase: folD (CPRO_03950).
3) 5,10-Methenyltetrahydrofolate <=> 10-Formyltetrahydrofolate. 5,10-Methenyltetrahydrofolate + H2O <=> 10-Formyltetrahydrofolate + H+ (R01655, EC 3.5.4.9). Catalysed by methylenetetrahydrofolate dehydrogenase (NADP+) / methenyltetrahydrofolate cyclohydrolase: folD.
4) 10-Formyltetrahydrofolate <=> Tetrahydrofolate. Tetrahydrofolate + Formate + ATP <=> ADP + Orthophosphate + 10-Formyltetrahydrofolate (R00943, EC 6.3.4.3). Catalysed by formate--tetrahydrofolate ligase: fhs (CPRO_03940).

Further reactions:
  L-Methionine => S-Adenosyl-L-methionine. Orthophosphate + Diphosphate + S-Adenosyl-L-methionine <=> ATP + L-Methionine + H2O (R00177, EC 2.5.1.6). Catalysed by S-adenosylmethionine synthetase: metK (CPRO_27280).
  Tetrahydrofolate <=> 5,10-Methylenetetrahydrofolate. [Protein]-S8-aminomethyldihydrolipoyllysine + Tetrahydrofolate <=> Dihydrolipoylprotein + 5,10-Methylenetetrahydrofolate + Ammonia (R04125, EC 2.1.2.10). Catalysed by glycine cleavage system T protein (aminomethyltransferase): gcvT (CPRO_11630).
  5,10-Methylenetetrahydrofolate <=> Dihydrofolate. dUMP + 5,10-Methylenetetrahydrofolate <=> Dihydrofolate + dTMP (R02101, EC 2.1.1.45). Catalysed by thymidylate synthase: thyA1 (CPRO_01930).
  Dihydrofolate <=> Tetrahydrofolate. Tetrahydrofolate + NAD+ <=> Dihydrofolate + NADH + H+ (R00936, EC 1.5.1.3). Catalysed by dihydrofolate reductase: dfrA (CPRO_01940).
  Dihydrofolate <=> Tetrahydrofolate. Tetrahydrofolate + NADP+ <=> Dihydrofolate + NADPH + H+ (R00939, EC 1.5.1.3). Catalysed by dihydrofolate reductase: dfrA.
  5,10-Methenyltetrahydrofolate => Folinic acid. Folinic acid <=> 5,10-Methenyltetrahydrofolate + H2O (R02300, EC 2.1.2.10). Catalysed by glycine cleavage system T protein (aminomethyltransferase): gcvT.
  Folinic acid => 5,10-Methenyltetrahydrofolate. ATP + Folinic acid + H+ <=> ADP + Orthophosphate + 5,10-Methenyltetrahydrofolate (R02301, EC 6.3.3.2). Catalysed by 5-formyltetrahydrofolate cyclo-ligase: CPRO_25540.
  5,10-Methenyltetrahydrofolate => Tetrahydrofolate. 5'-Phosphoribosylglycinamide + 5,10-Methenyltetrahydrofolate + H2O <=> 5'-Phosphoribosyl-N-formylglycinamide + Tetrahydrofolate (R04326, EC 2.1.2.2). Catalysed by phosphoribosylglycinamide formyltransferase 1: purN (CPRO_23510).
  10-Formyltetrahydrofolate <=> Tetrahydrofolate. 10-Formyltetrahydrofolate + 5'-Phosphoribosylglycinamide <=> Tetrahydrofolate + 5'-Phosphoribosyl-N-formylglycinamide (R04325, EC 2.1.2.2). Catalysed by phosphoribosylglycinamide formyltransferase 1: purN.
  10-Formyltetrahydrofolate <=> Tetrahydrofolate. 10-Formyltetrahydrofolate + 1-(5'-Phosphoribosyl)-5-amino-4-imidazolecarboxamide <=> Tetrahydrofolate + 1-(5'-Phosphoribosyl)-5-formamido-4-imidazolecarboxamide (R04560, EC 2.1.2.3). Catalysed by phosphoribosylaminoimidazolecarboxamide formyltransferase / IMP cyclohydrolase: purH (CPRO_23480).
  L-Homocysteine => L-Methionine. S-Methyl-L-methionine + L-Homocysteine <=> 2 L-Methionine (R11063, EC 2.1.1.10). Catalysed by homocysteine S-methyltransferase: mmuM (CPRO_08710).
  Folate => Tetrahydrofolate. Tetrahydrofolate + 2 NAD+ <=> Folate + 2 NADH + 2 H+ (R00937, EC 1.5.1.3). Catalysed by dihydrofolate reductase: dfrA.
  Folate => Tetrahydrofolate. Tetrahydrofolate + 2 NADP+ <=> Folate + 2 NADPH + 2 H+ (R00940, EC 1.5.1.3). Catalysed by dihydrofolate reductase: dfrA.
  Folate <=> Dihydrofolate. Dihydrofolate + NAD+ <=> Folate + NADH + H+ (R02235, EC 1.5.1.3). Catalysed by dihydrofolate reductase: dfrA.
  Folate <=> Dihydrofolate. Dihydrofolate + NADP+ <=> Folate + NADPH + H+ (R02236, EC 1.5.1.3). Catalysed by dihydrofolate reductase: dfrA.

Other genes on the map:
  gcvPB (CPRO_11670): putative glycine dehydrogenase (decarboxylating) subunit 2 [K00283; EC 1.4.4.2]
  lpd_1 (CPRO_10480): dihydrolipoyl dehydrogenase [K00382; EC 1.8.1.4]
  pdhD_1 (CPRO_11680): dihydrolipoyl dehydrogenase [K00382; EC 1.8.1.4]
  lpd_2 (CPRO_22110): dihydrolipoyl dehydrogenase [K00382; EC 1.8.1.4]
  pdhD_2 (CPRO_23370): dihydrolipoyl dehydrogenase [K00382; EC 1.8.1.4]
  gcvH (CPRO_11640): glycine cleavage system H protein [K02437]

Modules complete in this genome:
  C1-unit interconversion, prokaryotes (M00140)
